L-proline biosynthesis in Sporisorium scitamineum

Class: Amino-acid biosynthesis. Proteins placed by automatic annotation (unreviewed entries).

Sub-pathway: L-glutamate 5-semialdehyde from L-ornithine
Step 1 of 1: ornithine aminotransferase (EC 2.6.1.13). Genes: SSCI86660.1 (A0A0F7RZ48)
  a 2-oxocarboxylate + L-ornithine = L-glutamate 5-semialdehyde + an L-alpha-amino acid [RHEA:13877]

Sub-pathway: L-proline from L-glutamate 5-semialdehyde
Step 1 of 1: pyrroline-5-carboxylate reductase (EC 1.5.1.2). Genes: SSCI80440.1 (A0A0F7S4Q6)
  L-proline + NADP(+) = (S)-1-pyrroline-5-carboxylate + NADPH + 2 H(+) [RHEA:14109]
